One subsystem of AGORA2 Enterobacter cloacae GGT036, a genome-scale metabolic model of Enterobacter cloacae GGT036, version 2.01: 5 reactions and 3 genes.

reaction | equation | compartment | EC | gene rule | PMID
Propanoate:CoA ligase (AMP-forming) irreversible | ATP + H+ + Propionate -> Propinol adenylate + Diphosphate | cytosol | - | Enterobacter_cloacae_GGT036__.RAST.CDS.327 | -
Propinol Adenylate:Coa Ligase (AMP-Forming) Ec:6.2.1.17 Ec:6.2.1.1 | Propinol adenylate + CoA <-> AMP + H+ + Propanoyl-CoA | cytosol | 6.2.1.17 | Enterobacter_cloacae_GGT036__.RAST.CDS.327 | -
ATP:(R)-Glycerate 3-Phosphotransferase Ec:2.7.1.31 | ATP + D-glycerate -> 3-Phospho-D-glycerate + ADP + H+ | cytosol | 2.7.1.31 | Enterobacter_cloacae_GGT036__.RAST.CDS.3628 | -
Isocitrate:NADP+ Oxidoreductase (Decarboxylating) Ec:1.1.1.42 | Isocitrate + NADP+ <-> oxalatosuccinate(3-) + H+ + NADPH | cytosol | 1.1.1.42 | Enterobacter_cloacae_GGT036__.RAST.CDS.1728 | -
Oxalosuccinate:NADP+ Oxidoreductase (Decarboxylating) Ec:1.1.1.42 | oxalatosuccinate(3-) + H+ -> 2-Oxoglutarate + CO2 | cytosol | 1.1.1.42 | Enterobacter_cloacae_GGT036__.RAST.CDS.1728 | -

Genes: Enterobacter_cloacae_GGT036__.RAST.CDS.1728, Enterobacter_cloacae_GGT036__.RAST.CDS.327, Enterobacter_cloacae_GGT036__.RAST.CDS.3628

Subsystem: Unassigned